Regulation of ornithine decarboxylase (ODC)

Organism: Gallus gallus
Source: Reactome R-GGA-350562; GO: polyamine biosynthetic process (GO:0006596)

Inferred computationally, by protein orthology, from the curated human pathway; names of forms and residue numbers follow that pathway's proteins.

References, PMID: 16459331, 16205122, 11265248, 10623564

Parent pathway: Metabolism of polyamines

Steps, following the curated links (steps without a link are placed after those that make their inputs):

1. 26S proteosome degrades ODC holoenzyme complex
ODC:OAZ complex → OAZ
Location: cytosol
Enzyme or catalyst: 26S proteasome, endopeptidase activity
Where:
  ODC:OAZ complex = complex of ODC {N6-pyridoxal phosphate-L-lysine at 69}, OAZ
  OAZ = any of OAZ1, OAZ2
  26S proteasome = complex of 19S regulatory particle, 20S core particle
  19S regulatory particle = complex of 19S RP base, 19S RP lid
  19S RP base = complex of PSMC4:PSMC5, PSMC3:PSMC6, PSMD1, PSMC2:PSMC1:PSMD2, ADRM1
  PSMC4:PSMC5 = complex of Ghost homologue of PSMC4, PSMC5
  PSMC3:PSMC6 = complex of PSMC3, PSMC6
  PSMC2:PSMC1:PSMD2 = complex of PSMC2:PSMC1, PSMD2
  PSMC2:PSMC1 = complex of PSMC2 (RCJMB04_2j13), PSMC1
  19S RP lid = complex of 19S RP lid particle 2, PSMD8
  19S RP lid particle 2 = complex of 19S RP Lid Module 1, 19S RP lid particle 3
  19S RP Lid Module 1 = complex of PSMD7:PSMD12:PSMD13:PSMD14, PSMD11
  PSMD7:PSMD12:PSMD13:PSMD14 = complex of PSMD7, PSMD12, PSMD13, PSMD14
  19S RP lid particle 3 = complex of PSMD3, Ghost homologue of SEM1, PSMD6
  20S core particle = complex of 2 20S CP outer ring, 2 20S CP inner ring
  20S CP outer ring = complex of PSMA7, PSMA2, PSMA3 (RCJMB04_6b22), PSMA6, PSMA5, PSMA1, Ghost homologue of PSMA4
  20S CP inner ring = complex of Ghost homologue of PSMB3, PSMB1, cpsmb7, Ghost homologue of PSMB6, Ghost homologue of PSMB5, Ghost homologue of PSMB2, PSMB4
References, PMID: 12660156, 26443277
Leads to: step 2

2. Antizyme OAZ binds to Ornithine decarboxylase
ODC {N6-pyridoxal phosphate-L-lysine at 69} + OAZ → ODC:OAZ complex
Location: cytosol
Enzyme or catalyst: OAZ, ornithine decarboxylase inhibitor activity
Inhibited by: AZIN1
References, PMID: 16459331, 17900240, 7811704, 12660156, 12359729, 26443277
Leads to: step 1

3. NQO1 interaction with ODC
NQO1 + ODC {N6-pyridoxal phosphate-L-lysine at 69} → ODC:NQO1 complex
Location: cytosol
Where:
  ODC:NQO1 complex = complex of NQO1, ODC {N6-pyridoxal phosphate-L-lysine at 69}
References, PMID: 15749015

Participating genes (30): ADRM1, AZIN1, NQO1, OAZ1, OAZ2, ODC, PSMA1, PSMA2, PSMA5, PSMA6, PSMA7, PSMB1, PSMB4, PSMC1, PSMC3, PSMC5, PSMC6, PSMD1, PSMD11, PSMD12, PSMD13, PSMD14, PSMD2, PSMD3, PSMD6, PSMD7, PSMD8, RCJMB04_2j13, RCJMB04_6b22, cpsmb7